Organism: Pseudidiomarina salinarum. Proteins placed by automatic annotation (unreviewed entries).

Sub-pathway: 7,8-dihydroneopterin triphosphate from GTP
Step 1 of 1: GTP cyclohydrolase I (EC 3.5.4.16). Genes: folE2 (IDSA_00715, A0A094IUD8)
  GTP + H2O = 7,8-dihydroneopterin 3'-triphosphate + formate + H(+) [RHEA:17473]

Pathway: 7,8-dihydroneopterin triphosphate biosynthesis (cofactor biosynthesis) in Pseudidiomarina salinarum.
